Organism: Candida albicans WO-1. Proteins placed by automatic annotation (unreviewed entries).

Other members. Genes: CAWG_01544 (C4YL30), CAWG_01545 (C4YL31), CAWG_01546 (C4YL32)

Pathway: biotin biosynthesis (cofactor biosynthesis) in Candida albicans WO-1.
